Galactose Degradation/Leloir Pathway (SMP0439405)

Organism: Tatumella ptyseos ATCC 33301
Category: Metabolite Pathway / Metabolic
Propagated by homology from SMP0000903

Description:
The degradation of galactose, also known as Leloir pathway, requires 3 main enzymes once Beta-D-galactose has been converted to galactose through an Aldose-1-epimerase. These are: galactokinase , galactose-1-phosphate uridylyltransferase and UDP-glucose 4-epimerase. Beta-D-galactose can be uptaken from the environment through a galactose proton symporter. It can also be produced by lactose degradation involving a lactose permease to uptake lactose from the environment and a beta-galactosidase to turn lactose into Beta-D-galactose. Galactose is degraded through the following process: Beta-D-galactose is introduced into the cytoplasm through a galactose proton symporter, or it can be synthesized from an alpha lactose that is introduced into the cytoplasm through a lactose permease. Alpha lactose interacts with water through a beta-galactosidase resulting in a beta-D-glucose and beta-D-galactose. Beta-D-galactose is isomerized into D-galactose. D-Galactose undergoes phosphorylation through a galactokinase, hence producing galactose 1 phosphate. On the other side of the pathway, a gluose-1-phosphate (product of the interaction of alpha-D-glucose 6-phosphate with a phosphoglucomutase resulting in a alpha-D-glucose-1-phosphate, an isomer of Glucose 1-phosphate, or an isomer of Beta-D-glucose 1-phosphate) interacts with UTP and a hydrogen ion in order to produce a uridine diphosphate glucose. This is followed by the interaction of galactose-1-phosphate with an established amount of uridine diphosphate glucose through a galactose-1-phosphate uridylyltransferase, which in turn output a glucose-1-phosphate and a uridine diphosphate galactose. The glucose -1-phosphate is transformed into a uridine diphosphate glucose through UTP--glucose-1-phosphate uridylyltransferase. The product, uridine diphosphate glucose, can undergo a reversible reaction in which it can be turned into uridine diphosphategalactose through an UDP-glucose 4-epimerase, and so the cycle can keep going as long as more lactose or galactose is imported into the cell.

Reactions among these elements:
1. β-D-glucose 1-phosphate + Uridine triphosphate + Hydrogen Ion => Uridine diphosphate glucose + Pyrophosphate; enzyme: UTP--glucose-1-phosphate uridylyltransferase
2. Uridine diphosphate glucose + Galactose 1-phosphate <=> Uridine diphosphategalactose + Glucose 1-phosphate; enzyme: UDP-glucose 4-epimerase
3. Glucose 1-phosphate => Glucose 6-phosphate; enzyme: phosphoglucomutase
4. Glucose 6-phosphate <=> α-D-glucose-1-phosphate; enzyme: phosphoglucomutase
5. α-D-glucose-1-phosphate + Uridine triphosphate + Hydrogen Ion => Pyrophosphate + Uridine diphosphate glucose; enzyme: UTP--glucose-1-phosphate uridylyltransferase
6. α-D-glucose-1-phosphate <=> Glucose 1-phosphate
7. Glucose 1-phosphate + Uridine triphosphate => Uridine diphosphate glucose + Pyrophosphate; enzyme: UTP--glucose-1-phosphate uridylyltransferase
8. Uridine diphosphategalactose => Uridine diphosphate glucose; enzyme: UDP-glucose 4-epimerase
9. α-D-Glucose <=> β-D-Glucose; enzyme: Aldose 1-epimerase
10. β-D-glucose 1-phosphate => α-D-glucose-1-phosphate
11. β-D-glucose 1-phosphate <=> Glucose 1-phosphate
12. β-D-Glucose 6-phosphate => Glucose 6-phosphate; enzyme: Aldose 1-epimerase
13. β-D-Glucose 6-phosphate <=> Glucose 1-phosphate; enzyme: phosphoglucomutase

Proteins:
Transporter; Homoserine kinase; Aldose 1-epimerase; Phosphoglucomutase; UTP--glucose-1-phosphate uridylyltransferase; Ferrous iron transport protein B; UDP-glucose 4-epimerase; Phosphocarrier protein HPr

Genes in the diagram:
GTPT_0112, GTPT_0086, thrB, galM, ntaA, yqaB, pgm, GTPT_1797, feoB, GTPT_1798, ptsH, nagE, crr

Compounds and other labels in the diagram:
Adenosine diphosphate; Adenosine triphosphate; D-Galactose; Galactose 1-phosphate; Gluconeogenesis; Glucose 1-phosphate; Glucose 6-phosphate; Hydrogen Ion; L-Malic acid; Pyrophosphate; Sucrose; Uridine diphosphategalactose; Uridine diphosphate glucose; Uridine triphosphate; Water; α-D-Glucose; α-D-glucose-1-phosphate; α-Lactose; β-D-Galactose; β-D-Glucose; β-D-glucose 1-phosphate; β-D-Glucose 6-phosphate